Tricarboxylic acid cycle in Kangiella profundi

Class: Carbohydrate metabolism. Proteins placed by automatic annotation (unreviewed entries).

Sub-pathway: isocitrate from oxaloacetate
Step 1 of 2: citrate synthase (unknown stereospecificity) (EC 2.3.3.16); citrate (Si)-synthase (EC 2.3.3.1). Genes: gltA (CW740_07285, A0A2K9AN65)
  oxaloacetate + acetyl-CoA + H2O = citrate + CoA + H(+) [RHEA:16845]
Step 1 of 2: citrate synthase (unknown stereospecificity) (EC 2.3.3.16); citrate (Si)-synthase (EC 2.3.3.1); 2-methylcitrate synthase (EC 2.3.3.5). Genes: CW740_07615 (A0A2K9A8R2)
  oxaloacetate + acetyl-CoA + H2O = citrate + CoA + H(+) [RHEA:16845]
  propanoyl-CoA + oxaloacetate + H2O = (2S,3S)-2-methylcitrate + CoA + H(+) [RHEA:23780]
Step 2 of 2: aconitate hydratase (EC 4.2.1.3). Genes: acnA (CW740_10270, A0A2K9A6Z4)
  citrate = D-threo-isocitrate [RHEA:10336]
Step 2 of 2: aconitate hydratase (EC 4.2.1.3); 2-methylisocitrate dehydratase (EC 4.2.1.99). Genes: acnB (CW740_04990, A0A2K9ALY2)
  citrate = D-threo-isocitrate [RHEA:10336]
  (2S,3R)-3-hydroxybutane-1,2,3-tricarboxylate = 2-methyl-cis-aconitate + H2O [RHEA:17941]

Sub-pathway: succinate from succinyl-CoA (ligase route)
Step 1 of 1: succinate--CoA ligase (ADP-forming) (EC 6.2.1.5); succinate--CoA ligase (GDP-forming) (EC 6.2.1.4). Genes: sucC (CW740_07250, A0A2K9A5D3), sucD (CW740_07245, A0A2K9AJD1)
  succinate + ATP + CoA = succinyl-CoA + ADP + phosphate [RHEA:17661]
  GTP + succinate + CoA = succinyl-CoA + GDP + phosphate [RHEA:22120]

Sub-pathway: fumarate from succinate (eukaryal route)
Step 1 of 1: succinate dehydrogenase (EC 1.3.5.1). Genes: CW740_07270 (A0A2K9AYV0)
  a quinone + succinate = fumarate + a quinol [RHEA:40523]

Not placed at a step:
Other members. Genes: sdhD (CW740_07275, A0A2K9A8K7)
